MapMan bin: Protein translocation > endoplasmic reticulum > co-translational insertion system > Sec61 subcomplex > subunit gamma
Species: Olea europaea
Database: MapMan bin assignment (PLAZA 5.0)
Identifier: 23.3.1.3.3
Parent bin: Protein translocation > endoplasmic reticulum > co-translational insertion system > Sec61 subcomplex

Genes assigned to this bin (5):
Oeu004892.1, Oeu005007.1, Oeu005106.1, Oeu018540.1, Oeu040981.1
